Polypeptide chain elongation in Hymenobacter psychrotolerans DSM 18569

Class: Protein biosynthesis. Proteins placed by automatic annotation (unreviewed entries).

Other members. Genes: efp (SAMN02746009_01098, A0A1M6T6Q3)
